AGORA2 Cutibacterium acnes ERR2221340: Glutamate metabolism
Organism: Cutibacterium acnes ERR2221340
8 reactions and 9 genes.

1. glutamate racemase (GLUR), EC 5.1.1.3
   D-Glutamate <-> L-glutamate  (cytosol)
   Genes: ERR2221340.contigs.RAST.CDS.36
   MetaNetX MNXR31606

2. Glutamine Synthetase (GLNS), EC 6.3.1.2
   ATP + L-glutamate + Ammonium -> ADP + L-glutamine + H+ + phosphate  (cytosol)
   Genes: ERR2221340.contigs.RAST.CDS.493 or ERR2221340.contigs.RAST.CDS.501
   Rhea 16172; KEGG R00253; MetaNetX MNXR100024

3. glutaminase (GLUN), EC 1.4.1.13, 1.4.7.1, 3.5.1.2, 3.5.1.38, 4.3.3.6, 6.3.4.2, 6.3.5.2, 6.3.5.4, 6.3.5.5
   L-glutamine + H2O -> L-glutamate + Ammonium  (cytosol)
   Genes: ERR2221340.contigs.RAST.CDS.743
   Rhea 15892; KEGG R00256; MetaNetX MNXR100030

4. glutamate dehydrogenase (NAD) (GLUDxi), EC 1.4.1.4
   L-glutamate + H2O + NAD+ -> 2-Oxoglutarate + H+ + NADH + Ammonium  (cytosol)
   Genes: ERR2221340.contigs.RAST.CDS.1787
   MetaNetX MNXR82979

5. glutamate dehydrogenase (NADP) (GLUDy), EC 1.4.1.4
   L-glutamate + H2O + NADP+ <-> 2-Oxoglutarate + H+ + NADPH + Ammonium  (cytosol)
   Genes: ERR2221340.contigs.RAST.CDS.636
   MetaNetX MNXR82980

6. L-Glutamate:NADP+ oxidoreductase (transaminating) (GLUOX), EC 1.4.1.13
   2 L-glutamate + NADP+ <-> 2-Oxoglutarate + L-glutamine + H+ + NADPH  (cytosol)
   Genes: ERR2221340.contigs.RAST.CDS.1991 and ERR2221340.contigs.RAST.CDS.1992
   MetaNetX MNXR31609

7. 1-pyrroline-5-carboxylate dehydrogenase (P5CD), EC 1.5.1.12
   1-Pyrroline-5-carboxylate + 2 H2O + NAD+ -> L-glutamate + H+ + NADH  (cytosol)
   Genes: ERR2221340.contigs.RAST.CDS.548
   MetaNetX MNXR69619

8. 1-pyrroline-5-carboxylate dehydrogenase (PUTA3), EC 1.5.1.12
   L-Glutamate 5-semialdehyde + H2O + NAD+ -> L-glutamate + 2 H+ + NADH  (cytosol)
   Genes: ERR2221340.contigs.RAST.CDS.548
   MetaNetX MNXR32297

Genes: ERR2221340.contigs.RAST.CDS.493, ERR2221340.contigs.RAST.CDS.501, ERR2221340.contigs.RAST.CDS.1787, ERR2221340.contigs.RAST.CDS.636, ERR2221340.contigs.RAST.CDS.743, ERR2221340.contigs.RAST.CDS.1991, ERR2221340.contigs.RAST.CDS.1992, ERR2221340.contigs.RAST.CDS.36, ERR2221340.contigs.RAST.CDS.548